Organism: Oropetium thomaeum
Source: MapMan bin assignment (PLAZA 5.0)

Holliday junction cleavage heterodimer (4):
Ot_Chr3_gn34441, Ot_Chr6_g01878, Ot_Chr3_g09932, Ot_Chr2_g17402

MapMan bin: Cell cycle organisation > mitosis and meiosis > meiotic recombination > meiotic crossover > class II interference-insensitive crossover pathway > MUS81-dependent pathway
Identifier: 13.3.5.5.2.1
Parent bin: Cell cycle organisation > mitosis and meiosis > meiotic recombination > meiotic crossover > class II interference-insensitive crossover pathway
Child terms with annotated genes: Cell cycle organisation > mitosis and meiosis > meiotic recombination > meiotic crossover > class II interference-insensitive crossover pathway > MUS81-dependent pathway > MUS81-EME1 Holliday junction cleavage heterodimer (4)
